# RNA processing > pre-mRNA splicing > spliceosome-associated non-snRNP factor activities > splicing regulatory kinase (PRP4K)

Organism: Oryza sativa ssp. indica
Source: MapMan bin assignment (PLAZA 5.0)

Genes assigned to this bin (2):
- OsR498G0306910800.01
- OsR498G1222189600.01

Identifier: 16.2.6.8
Parent bin: RNA processing > pre-mRNA splicing > spliceosome-associated non-snRNP factor activities
